Triacylglycerol biosynthesis in Streptomyces olivochromogenes

Class: Glycerolipid metabolism. Proteins placed by automatic annotation (unreviewed entries).

Member: diacylglycerol O-acyltransferase (EC 2.3.1.20). Genes: SO3561_00685 (A0A250V4T8)
  an acyl-CoA + a 1,2-diacyl-sn-glycerol = a triacyl-sn-glycerol + CoA [RHEA:10868]
